# Protein translocation > nucleus > nucleocytoplasmic transport > nuclear pore complex (NPC) > outer ring > scaffold nucleoporin (NUP75/85)

Organism: Oropetium thomaeum
Source: MapMan bin assignment (PLAZA 5.0)

Genes assigned to this bin (1):
- Ot_Chr3_g12474

Identifier: 23.5.1.1.1.5
Parent bin: Protein translocation > nucleus > nucleocytoplasmic transport > nuclear pore complex (NPC) > outer ring
